Atg9b
Organism: Mus musculus (translated from human by orthology)
Identifier: Q6EBV9
Protein name: Autophagy-related protein 9B

Regulation collected from pathway and interaction resources:
1. Signalling regulators without a cited paper, each activates Atg9b: Atg13, Sh3glb1 [KEGG]